A KEGG organism pathway
Organism: Bifidobacterium scardovii (Prokaryotes > Bacteria > Actinomycetota > Bifidobacterium)
The steps and any description are KEGG's general ones. This genome's genes are matched to them by orthology.

Reaction sequence 1 (genes listed for only part of it)
1) Ascorbate => L-Ascorbate 6-phosphate. Protein N(pi)-phospho-L-histidine + Ascorbate <=> Protein histidine + L-Ascorbate 6-phosphate (R07671, EC 2.7.1.194). Catalysed by ascorbate PTS system EIIB component: BBSC_2540; ascorbate PTS system EIIC component: BBSC_2539.
2) L-Ascorbate 6-phosphate => 3-Dehydro-L-gulonate 6-phosphate. Reaction R07677. No gene is listed for this step.
3) 3-Dehydro-L-gulonate 6-phosphate => L-Xylulose 5-phosphate. 3-Dehydro-L-gulonate 6-phosphate + H+ <=> L-Xylulose 5-phosphate + CO2 (R07125, EC 4.1.1.85). Catalysed by 3-dehydro-L-gulonate-6-phosphate decarboxylase: BBSC_0797.
4) L-Xylulose 5-phosphate => L-Ribulose 5-phosphate. L-Ribulose 5-phosphate <=> L-Xylulose 5-phosphate (R03244, EC 5.1.3.22). Catalysed by L-ribulose-5-phosphate 3-epimerase: BBSC_0800.
5) L-Ribulose 5-phosphate <=> D-Xylulose 5-phosphate (R05850, EC 5.1.3.4). Catalysed by L-ribulose-5-phosphate 4-epimerase: BBSC_0801, BBSC_2141.

Further reactions
- beta-D-Glucuronoside => D-Glucuronate. H2O + beta-D-Glucuronoside <=> D-Glucuronate + Alcohol (R01478, EC 3.2.1.31). Catalysed by beta-glucuronidase: BBSC_0900.
- D-Glucuronolactone <=> D-Glucarate. D-Glucuronolactone + NAD+ + 2 H2O <=> D-Glucarate + NADH + H+ (R02957, EC 1.2.1.3). Catalysed by aldehyde dehydrogenase (NAD+): BBSC_0736.
- 2,5-Dioxopentanoate <=> 2-Oxoglutarate. 2,5-Dioxopentanoate + NADP+ + H2O <=> 2-Oxoglutarate + NADPH + H+ (R00264, EC 1.2.1.3). Catalysed by aldehyde dehydrogenase (NAD+): BBSC_0736.

This pathway is Ascorbate and aldarate metabolism - Bifidobacterium scardovii.
KEGG pathway bsca00053
Class: Metabolism > Carbohydrate metabolism
